Menaquinone biosynthesis in Entomobacter blattae G55GP

Genome GCF_014672835.1 (Alphaproteobacteria); 4 of 12 orthologous groups present.

- MenH, 2-succinyl-6-hydroxy-2,4-cyclohexadiene-1-carboxylate synthase (COG0596; EC 4.2.99.20): JGUZn3_RS00685 (WP_203413889.1, 278 aa), JGUZn3_RS03900 (WP_203414405.1, 267 aa), JGUZn3_RS04600 (WP_203414506.1, 325 aa), JGUZn3_RS09080 (WP_203413218.1, 274 aa)
  5-enolpyruvoyl-6-hydroxy-2-succinyl-cyclohex-3-ene-1-carboxylate = (1R,6R)-6-hydroxy-2-succinyl-cyclohexa-2,4-diene-1-carboxylate + pyruvate
- MenE/FadK, O-succinylbenzoic acid-CoA ligase (COG0318; EC 6.2.1.26): JGUZn3_RS01735 (WP_203414046.1, 579 aa)
  2-succinylbenzoate + ATP + CoA = 2-succinylbenzoyl-CoA + AMP + diphosphate
- FadM, 1,4-dihydroxy-2-naphthoyl-CoA hydrolase (COG0824; EC 3.1.2.28): JGUZn3_RS09270 (WP_203413251.1, 135 aa)
  1,4-dihydroxy-2-naphthoyl-CoA + H2O = 1,4-dihydroxy-2-naphthoate + CoA + H(+)
- MtnN, Futalosine hydrolase (COG0775; EC 3.2.2.26): JGUZn3_RS01995 (WP_203414095.1, 219 aa), JGUZn3_RS09090 (WP_203413220.1, 491 aa)
  futalosine + H2O = dehypoxanthine futalosine + hypoxanthine
Not found in this genome: MenF (COG1169), MenD (COG1165), MenC (COG1441), MenB (COG0447), MenA (COG1575), MqnA (COG1427), Add (COG1816), MqnD (COG2107)
